Nitrogen metabolism - Rickettsia asembonensis
KEGG pathway rase00910
Organism: Rickettsia asembonensis (Prokaryotes > Bacteria > Alphaproteobacteria > Rickettsia)
Genes are placed on KEGG's reference pathway by orthology. The organism may not use every step.
Only part of this genome's gene assignments is listed here.
Class: Metabolism > Energy metabolism

[Reactions]
L-Glutamate <=> Ammonia. L-Glutamate + NAD+ + H2O <=> 2-Oxoglutarate + Ammonia + NADH + H+ (R00243, EC 1.4.1.2). Catalysed by glutamate dehydrogenase: PG979_000279.
